Glutathione metabolism in Limnochorda pilosa

Class: Sulfur metabolism. Proteins placed by automatic annotation (unreviewed entries).

Member: gamma-glutamyltransferase (EC 2.3.2.2); glutathione gamma-glutamate hydrolase (EC 3.4.19.13). Genes: LIP_0435 (A0A0K2SGY8)
  an N-terminal (5-L-glutamyl)-[peptide] + an alpha-amino acid = 5-L-glutamyl amino acid + an N-terminal L-alpha-aminoacyl-[peptide] [RHEA:23904]
  an S-substituted glutathione + H2O = an S-substituted L-cysteinylglycine + L-glutamate [RHEA:59468]
  glutathione + H2O = L-cysteinylglycine + L-glutamate [RHEA:28807]
